Sulfur relay system - Rugositalea oryzae
KEGG pathway rhz04122
Organism: Rugositalea oryzae (Prokaryotes > Bacteria > Alphaproteobacteria > Rugositalea)
Projected from a reference pathway through KEGG orthologs, so not all of it need apply to this organism.
Class: Genetic Information Processing > Folding, sorting and degradation

Interactions and regulation (reference wiring, genes placed by orthology)
RHPLAN_43520 [iscS] activates RHPLAN_33650 [TST]/RHPLAN_66880 [TST].
RHPLAN_43520 [iscS] activates RHPLAN_10970 [tusA].
RHPLAN_14660 [moaD] binds RHPLAN_03360 [moeB].
RHPLAN_14660 [moaD] activates RHPLAN_14670 [MOCS2B].
RHPLAN_43520 [iscS] activates RHPLAN_03360 [moeB].

Genes
RHPLAN_43520: cysteine desulfurase [K04487; EC 2.8.1.7]
RHPLAN_33650: Thiosulfate sulfurtransferase, A33Mdanese [K01011; EC 2.8.1.1, 2.8.1.2]
RHPLAN_66880: thiosulfate sulfurtransferase [K01011; EC 2.8.1.1, 2.8.1.2]
RHPLAN_10970: SirA family protein [K04085; EC 2.8.1.-]
RHPLAN_58790: tRNA (5-methylaminomethyl-2-thiouridylate)-methyltransferase [K00566; EC 2.8.1.13]
RHPLAN_14670: molybdopterin biosynthesis MoaE [K03635; EC 2.8.1.12]
RHPLAN_31250: molybdenum cofactor biosynthesis protein A [K03639; EC 4.1.99.22]
RHPLAN_14660: molybdopterin converting factor, subunit 1 [K03636]
RHPLAN_03360: molybdopterin biosynthesis protein [K21029; EC 2.7.7.80]
RHPLAN_39250: molybdenum cofactor biosynthesis protein MoaC [K03637; EC 4.6.1.17]
RHPLAN_25070: molybdopterin biosynthesis protein B [K03638; EC 2.7.7.75]
RHPLAN_22080: thiamine biosynthesis protein ThiS [K03154]
